Organism: Salvia bowleyana
Source: MapMan bin assignment (PLAZA 5.0)

Genes assigned to this bin (3):
- SalBow1G0957
- SalBow2G3342
- SalBow4G3288

MapMan bin: Polyamine metabolism > spermidine biosynthesis > thermospermine synthase
Identifier: 8.2.4
Parent bin: Polyamine metabolism > spermidine biosynthesis
